Pathway: Carbapenem biosynthesis - Xylella fastidiosa M12
KEGG pathway xfm00332
Organism: Xylella fastidiosa M12 (Prokaryotes > Bacteria > other Gammaproteobacteria > Xylella)
Derived from the reference map by orthology, which does not show that the pathway is active here.
Class: Metabolism > Biosynthesis of other secondary metabolites

[Reactions]
* L-Glutamate => L-Glutamyl 5-phosphate. ATP + L-Glutamate <=> ADP + L-Glutamyl 5-phosphate (R00239, EC 2.7.2.11). Catalysed by glutamate 5-kinase: Xfasm12_0320.
* L-Glutamyl 5-phosphate => L-Glutamate 5-semialdehyde. L-Glutamate 5-semialdehyde + Orthophosphate + NADP+ <=> L-Glutamyl 5-phosphate + NADPH + H+ (R03313, EC 1.2.1.41). Catalysed by glutamate-5-semialdehyde dehydrogenase: Xfasm12_0321.
